Organism: Aquilegia oxysepala
Source: MapMan bin assignment (PLAZA 5.0)

Genes assigned to this bin (2):
- Aqoxy2G02255
- Aqoxy3G01046

MapMan bin: Coenzyme metabolism > iron-sulfur cluster assembly machinery > cytosolic CIA system > assembly phase > electron donor complex > component DRE2
Identifier: 7.11.3.1.1.1
Parent bin: Coenzyme metabolism > iron-sulfur cluster assembly machinery > cytosolic CIA system > assembly phase > electron donor complex
